One subsystem of EMBL GEMs Streptomonospora alba YIM 90003, a genome-scale metabolic model of Streptomonospora alba YIM 90003: 6 reactions and 4 genes.
The model file names no subsystems; reactions are grouped by the subsystem or pathway that their identifiers have in BiGG, VMH, KEGG or MetaCyc, so a group may be only a fragment of its pathway.

1. Lysine oxygenase, EC 1.13.12.2
   L-Lysine + O2 => CO2 + H+ + H2O + 5-Aminopentanamide  (cytosol)

2. APENTAMAH, EC 3.5.1.30
   H2O + 5-Aminopentanamide => 5-Aminopentanoate + Ammonia  (cytosol)

3. 5-aminopentanoate:2-oxoglutarate aminotransferase, EC 2.6.1.48
   2-Oxoglutarate + 5-Aminopentanoate <=> L-Glutamate + 5-Oxopentanoate  (cytosol)
   Genes: WP_040274593.1

4. Glutarate-semialdehyde:NAD+ oxidoreductase, EC 1.2.1.20
   H2O + NAD+ + 5-Oxopentanoate => 2 H+ + NADH + Glutarate  (cytosol)
   Genes: WP_040274595.1 or WP_040276826.1

5. Glutaryl-CoA synthetase, EC 6.2.1.6
   ATP + CoA + Glutarate => ADP + Phosphate + Glutaryl-CoA  (cytosol)

6. Glutaryl-CoA dehydrogenase (citosol), EC 1.3.99.7
   FAD + H+ + Glutaryl-CoA => Crotonoyl-CoA + CO2 + FADH2  (cytosol)
   Genes: WP_040273335.1

Subsystem: Lysine metabolism